Organism: Homo sapiens
Category: Metabolite Pathway / Metabolic

Summary
5-hydroxyoctanoylcarnitine is an acylcarnitine. The general role of acylcarnitines is to transport acyl-groups, organic acids and fatty acids, from the cytoplasm into the mitochondria so that they can be broken down to produce energy. As part of this process, 5-hydroxyoctanoic acid is first transported into the cell via the long-chain fatty acid transport protein 1 (FATP1). Once inside the cell it undergoes a reaction to form an acyl-CoA derivative called 5-hydroxyoctanoyl-CoA. This reaction is facilitated by the long-chain fatty-acid CoA ligase 1 protein, which adds a CoA moiety to appropriate acyl groups. Many acyl-CoA groups will then further react with other zwitterionic compounds such as carnitine (to form acylcarnitines) and amino acids (to form acyl amides). The carnitine needed to form acylcarnitines inside the cell is transported into the cell by the organic cation/carnitine transporter 2. In forming an acylcarnitine derivative, 5-hydroxyoctanoyl-CoA reacts with L-carnitine to form 5-hydroxyoctanoylcarnitine. This reaction is catalyzed by carnitine O-palmitoyltransferase. This enzyme resides in the mitochondrial outer membrane. While this reaction takes place, the 5-hydroxyoctanoylcarnitine is moved into the mitochondrial intermembrane space. Following the reaction, the newly synthesized acylcarnitine is transported into the mitochondrial matrix by a mitochondrial carnitine/acylcarnitine carrier protein found in the mitochondrial inner membrane. Once in the matrix, 5-hydroxyoctanoylcarnitine can react with the carnitine O-palmitoyltransferase 2 enzyme found in the mitochondrial inner membrane to once again form 5-hydroxyoctanoyl-CoA and L-carnitine. 5-hydroxyoctanoyl-CoA then enters into the mitochondrial beta-oxidation pathway to form aceytl-CoA. Acetyl-CoA can go on to enter the TCA cycle, or it can react with L-carnitine to form L-acetylcarnitine in a reaction catalyzed by Carnitine O-acetyltransferase. This reaction can occur in both directions, and L-acetylcarnitine and CoA can react to form acetyl-CoA and L-carnitine in certain circumstances. Finally, acetyl-CoA in the cytosol can be catalyzed by acetyl-CoA carboxylase 1 to form malonyl-CoA, which inhibits the action of carnitine O-palmitoyltransferase 1, thereby preventing 5-hydroxyoctanoylcarnitine from forming and thereby preventing it from being transported into the mitochondria.

Reactions among these elements
1. Malonyl-CoA => Acetyl-CoA + Carbon dioxide; catalysed by Malonyl-CoA decarboxylase, mitochondrial (MLYCD)
2. Acetyl-CoA + L-Carnitine <=> L-Acetylcarnitine + Coenzyme A; catalysed by Carnitine O-acetyltransferase (CRAT)
3. L-Acetylcarnitine + L-Carnitine => Acetyl-CoA + Coenzyme A; catalysed by Carnitine O-acetyltransferase (CRAT)
4. Acetyl-CoA => Malonyl-CoA; catalysed by Acetyl-CoA carboxylase 1 (ACACA)

Proteins
Carnitine O-palmitoyltransferase 1, liver isoform (CPT1A, P50416); Long-chain fatty acid transport protein 1 (SLC27A1, Q6PCB7); Mitochondrial carnitine/acylcarnitine carrier protein (SLC25A20, O43772); Long-chain-fatty-acid--CoA ligase 1 (ACSL1, P33121); Acetyl-CoA carboxylase 1 (ACACA, Q13085); Malonyl-CoA decarboxylase, mitochondrial (MLYCD, O95822); Carnitine O-palmitoyltransferase 2, mitochondrial (CPT2, P23786); Carnitine O-acetyltransferase (CRAT, P43155); Transporter

Genes in the diagram
SLC22A5

Compounds and other labels in the diagram
Acetyl-CoA; Adenosine monophosphate; Adenosine triphosphate; Biotin; Carbon dioxide; Coenzyme A; Fatty Acids; Hydroxyoctanoic acid; L-Acetylcarnitine; L-Carnitine; Magnesium; Malonyl-CoA; Manganese; Pyrophosphate

References
PMID 1607358, PMID 8584017, PMID 14702039, PMID 12189492, PMID 7892212

Pathway: Acylcarnitine 5-hydroxyoctanoylcarnitine (SMP0123364, PW124820)